Organism: Acetobacter syzygii. Proteins placed by automatic annotation (unreviewed entries).

Sub-pathway: 3-deoxy-D-manno-octulosonate from D-ribulose 5-phosphate
Step 2 of 3: 3-deoxy-8-phosphooctulonate synthase (EC 2.5.1.55). Genes: kdsA (B9K05_10590, A0A270BDW6)
  D-arabinose 5-phosphate + phosphoenolpyruvate + H2O = 3-deoxy-alpha-D-manno-2-octulosonate-8-phosphate + phosphate [RHEA:14053]

Pathway: 3-deoxy-D-manno-octulosonate biosynthesis (carbohydrate biosynthesis) in Acetobacter syzygii.
